One subsystem of Path2Models BMID000000140511, a genome-scale metabolic model of Taeniopygia guttata: 2 reactions and 1 gene.
The model assigns no subsystems; reactions are grouped by the KEGG pathway of their KEGG reaction, so a group may be only a fragment of its pathway. Arrows are two-way because the pipeline did not curate directions.

- H2O + 2,5-dichloro-trans-dienelactone <-> H(+) + 2,5-dichloro-4-oxohex-2-enedioate(2-) in the intracellular. 4-carboxymethylenebut-2-en-4-olide lactonohydrolase (EC 3.1.1.45), encoded by LOC100229490. KEGG R06835.
- H2O + cis-2-chloro-4-carboxylatomethylenebut-2-en-1,4-olide <-> H(+) + 2-chloromaleylacetate in the intracellular. R05511 (EC 3.1.1.45), encoded by LOC100229490. KEGG R05511.

Subsystem: Chlorocyclohexane and chlorobenzene degradation